Phytohormone action > gibberellin > modification and degradation > gibberellin-A12 hydration enzyme (GAS2)
Carpinus fangiana, MapMan bin assignment (PLAZA 5.0)

Identifier: 11.6.3.3
Parent bin: Phytohormone action > gibberellin > modification and degradation

Genes assigned to this bin (1):
- Cfa016466
